Chlorophyll biosynthesis in Jannaschia seohaensis

Class: Porphyrin-containing compound metabolism. Proteins placed by automatic annotation (unreviewed entries).

Member: magnesium-protoporphyrin IX monomethyl ester (oxidative) cyclase (EC 1.14.13.81). Genes: acsF (BCF38_101106, A0A2Y9A292)
  Mg-protoporphyrin IX 13-monomethyl ester + 3 NADPH + 3 O2 + 2 H(+) = 3,8-divinyl protochlorophyllide a + 3 NADP(+) + 5 H2O [RHEA:33235]
